ABC transporters - Halobaculum magnesiiphilum
KEGG pathway hmp02010
Organism: Halobaculum magnesiiphilum (Prokaryotes > Archaea > Methanobacteriota > Halobaculum)
Derived from the reference map by orthology, which does not show that the pathway is active here.
Class: Environmental Information Processing > Membrane transport

The ATP-binding cassette (ABC) transporters form one of the largest known protein families, and are widespread in bacteria, archaea, and eukaryotes. They couple ATP hydrolysis to active transport of a wide variety of substrates such as ions, sugars, lipids, sterols, peptides, proteins, and drugs. The structure of a prokaryotic ABC transporter usually consists of three components; typically two integral membrane proteins each having six transmembrane segments, two peripheral proteins that bind and hydrolyze ATP, and a periplasmic (or lipoprotein) substrate-binding protein. Many of the genes for the three components form operons as in fact observed in many bacterial and archaeal genomes. On the other hand, in a typical eukaryotic ABC transporter, the membrane spanning protein and the ATP-binding protein are fused, forming a multi-domain protein with the membrane-spanning domain (MSD) and the nucleotide-binding domain (NBD).

## Interactions and regulation (reference wiring, genes placed by orthology)
Orthophosphate is linked to the complex of pstB + pstA + pstC + K6T50_06575 [pstS]/K6T50_13420 [pstS] (relation type not given).
Molybdate/Tungstate is linked to the complex of K6T50_15695 [wtpC] + K6T50_15700 [wtpB] + K6T50_15705 [wtpA] (relation type not given).
Tungstate is linked to the complex of K6T50_07730 [tupC] + K6T50_07735 [tupB] + K6T50_07740 [tupA] (relation type not given).
Thiamine is linked to the complex of K6T50_08750 [thiQ] + K6T50_08745 [thiP] + K6T50_08740 [thiB] (relation type not given).
Fe3+ is linked to the complex of K6T50_16990 [afuC] + K6T50_16995 [afuB] + K6T50_17000 [afuA] (relation type not given).
Maltose/Maltodextrin is linked to ugpC/K6T50_01890 [msmX]/K6T50_16780 [msmX] (relation type not given).
Betaine/Choline/L-Proline is linked to the complex of K6T50_18600 [opuA] + K6T50_18595 [opuBD]/K6T50_18605 [opuBD] + K6T50_16980 [opuC]/K6T50_18590 [opuC] (relation type not given).
Galactose oligosaccharide/Cyclomaltodextrin/Maltodextrin is linked to the complex of ugpC/K6T50_01890 [msmX]/K6T50_16780 [msmX] + K6T50_16760 [ganQ] + K6T50_16765 [ganP] + K6T50_16770 [cycB] (relation type not given).
L-Valine/L-Leucine/L-Isoleucine is linked to the complex of K6T50_03315 [livF] group (K6T50_03315 [livF], K6T50_04080 [livF], K6T50_10385 [livF], K6T50_10670 [livF], K6T50_17320 [livF]) + K6T50_03320 [livG] group (K6T50_03320 [livG], K6T50_04085 [livG], K6T50_10380 [livG], K6T50_10665 [livG], K6T50_17325 [livG]) + K6T50_03325 [livM] group (K6T50_03325 [livM], K6T50_04090 [livM], K6T50_10375 [livM], K6T50_10660 [livM], K6T50_17305 [livM]) + K6T50_03330 [livH] group (K6T50_03330 [livH], K6T50_04095 [livH], K6T50_10370 [livH], K6T50_10655 [livH], K6T50_17315 [livH]) + K6T50_02170 [livK]/K6T50_10365 [livK]/K6T50_17330 [livK] (relation type not given).
Melibiose/Raffinose/Isomaltotriose is linked to ugpC/K6T50_01890 [msmX]/K6T50_16780 [msmX] (relation type not given).
Mannitol/D-Sorbitol is linked to the complex of ugpC/K6T50_01890 [msmX]/K6T50_16780 [msmX] + K6T50_03960 [smoG] + K6T50_03955 [smoF] + K6T50_03950 [smoE] (relation type not given).
Sucrose/Maltose/alpha,alpha-Trehalose is linked to ugpC/K6T50_01890 [msmX]/K6T50_16780 [msmX] (relation type not given).
alpha,alpha-Trehalose/Maltose is linked to the complex of K6T50_01885 [thuG]/K6T50_14310 [thuG] + K6T50_01880 [thuF] + K6T50_01875 [thuE] (relation type not given).
Cellobiose is linked to ugpC/K6T50_01890 [msmX]/K6T50_16780 [msmX] (relation type not given).
alpha-1,5-L-Arabinobiose/alpha-1,5-L-Arabinotriose/alpha-1,5-L-Arabinotetraose is linked to ugpC/K6T50_01890 [msmX]/K6T50_16780 [msmX] (relation type not given).
Chitobiose is linked to ugpC/K6T50_01890 [msmX]/K6T50_16780 [msmX] (relation type not given).
D-Glucose/D-Mannose is linked to the complex of ugpC/K6T50_01890 [msmX]/K6T50_16780 [msmX] + K6T50_04165 [gtsC] + K6T50_04170 [gtsB] + K6T50_04175 [gtsA] (relation type not given).
Adenosine/Inosine/Uridine is linked to the complex of K6T50_05745 [bmpA]/K6T50_09370 [bmpA] + K6T50_05730 [nupC]/K6T50_09385 [nupC] + K6T50_05740 [nupA]/K6T50_09375 [nupA] + K6T50_05735 [nupB]/K6T50_09380 [nupB] (relation type not given).
Zinc cation is linked to the complex of K6T50_11000 [znuC]/K6T50_11670 [znuC] + K6T50_10995 [znuB]/K6T50_11665 [znuB] + K6T50_11005 [znuA]/K6T50_11675 [znuA] (relation type not given).
Biotin is linked to the complex of K6T50_02255 [bioN] + K6T50_02250 [bioM] + K6T50_02245 [bioY] (relation type not given).
Biotin is linked to K6T50_02245 [bioY] (relation type not given).

## Genes
K6T50_07740: substrate-binding domain-containing protein [K05772]
K6T50_07735: ABC transporter permease [K05773]
K6T50_07730: phosphate ABC transporter ATP-binding protein [K06857; EC 7.3.2.6]
K6T50_15705: substrate-binding domain-containing protein [K15495]
K6T50_15700: ABC transporter permease subunit [K15496]
K6T50_15695: ABC transporter ATP-binding protein [K15497; EC 7.3.2.5, 7.3.2.6]
K6T50_17000: extracellular solute-binding protein [K02012]
K6T50_16995: iron ABC transporter permease [K02011]
K6T50_16990: ABC transporter ATP-binding protein [K02010; EC 7.2.2.7]
K6T50_08740: thiamine ABC transporter substrate-binding protein [K02064]
K6T50_08745: iron ABC transporter permease [K02063]
K6T50_08750: ABC transporter ATP-binding protein [K02062; EC 7.6.2.15]
K6T50_16980: hypothetical protein [K05845]
K6T50_18590: glycine/betaine ABC transporter substrate-binding protein [K05845]
K6T50_18595: ABC transporter permease [K05846]
K6T50_18605: ABC transporter permease [K05846]
K6T50_18600: ABC transporter ATP-binding protein [K05847; EC 7.6.2.9]
K6T50_01890: ABC transporter ATP-binding protein [K10112; EC 7.5.2.-]
ugpC (K6T50_03965): sn-glycerol-3-phosphate ABC transporter ATP-binding protein UgpC [K10112; EC 7.5.2.-]
ugpC (K6T50_04160): sn-glycerol-3-phosphate ABC transporter ATP-binding protein UgpC [K10112; EC 7.5.2.-]
ugpC (K6T50_11645): sn-glycerol-3-phosphate ABC transporter ATP-binding protein UgpC [K10112; EC 7.5.2.-]
K6T50_16780: ABC transporter ATP-binding protein [K10112; EC 7.5.2.-]
K6T50_16770: extracellular solute-binding protein [K15770]
K6T50_16765: sugar ABC transporter permease [K15771]
K6T50_16760: ABC transporter permease subunit [K15772]
K6T50_03950: substrate-binding domain-containing protein [K10227]
K6T50_03955: sugar ABC transporter permease [K10228]
K6T50_03960: carbohydrate ABC transporter permease [K10229]
K6T50_01875: extracellular solute-binding protein [K10236]
K6T50_01880: sugar ABC transporter permease [K10237]
K6T50_01885: carbohydrate ABC transporter permease [K10238]
K6T50_14310: carbohydrate ABC transporter permease [K10238]
K6T50_05745: BMP family protein [K07335]
K6T50_09370: BMP family ABC transporter substrate-binding protein [K07335]
K6T50_05735: ABC transporter permease [K23535]
K6T50_09380: ABC transporter permease [K23535]
K6T50_05730: ABC transporter permease [K23536]
K6T50_09385: ABC transporter permease [K23536]
K6T50_05740: ABC transporter ATP-binding protein [K23537]
K6T50_09375: ABC transporter ATP-binding protein [K23537]
K6T50_04175: ABC transporter substrate-binding protein [K17315]
K6T50_04170: sugar ABC transporter permease [K17316]
K6T50_04165: carbohydrate ABC transporter permease [K17317]
K6T50_06575: PstS family phosphate ABC transporter substrate-binding protein [K02040]
K6T50_13420: substrate-binding domain-containing protein [K02040]
pstC (K6T50_06570): phosphate ABC transporter permease subunit PstC [K02037]
pstC (K6T50_13415): phosphate ABC transporter permease subunit PstC [K02037]
pstA (K6T50_06565): phosphate ABC transporter permease PstA [K02038]
pstA (K6T50_13410): phosphate ABC transporter permease PstA [K02038]
pstB (K6T50_06560): phosphate ABC transporter ATP-binding protein PstB [K02036; EC 7.3.2.1]
pstB (K6T50_13405): phosphate ABC transporter ATP-binding protein PstB [K02036; EC 7.3.2.1]
K6T50_02170: ABC transporter substrate-binding protein [K01999]
K6T50_10365: ABC transporter substrate-binding protein [K01999]
K6T50_17330: ABC transporter substrate-binding protein [K01999]
K6T50_03330: branched-chain amino acid ABC transporter permease [K01997]
K6T50_04095: branched-chain amino acid ABC transporter permease [K01997]
K6T50_10370: branched-chain amino acid ABC transporter permease [K01997]
K6T50_10655: branched-chain amino acid ABC transporter permease [K01997]
K6T50_17315: branched-chain amino acid ABC transporter permease [K01997]
K6T50_03325: branched-chain amino acid ABC transporter permease [K01998]
K6T50_04090: branched-chain amino acid ABC transporter permease [K01998]
K6T50_10375: branched-chain amino acid ABC transporter permease [K01998]
K6T50_10660: branched-chain amino acid ABC transporter permease [K01998]
K6T50_17305: branched-chain amino acid ABC transporter permease [K01998]
K6T50_03320: ABC transporter ATP-binding protein [K01995]
K6T50_04085: ABC transporter ATP-binding protein [K01995]
K6T50_10380: ABC transporter ATP-binding protein [K01995]
K6T50_10665: ABC transporter ATP-binding protein [K01995]
K6T50_17325: ABC transporter ATP-binding protein [K01995]
K6T50_03315: ABC transporter ATP-binding protein [K01996]
K6T50_04080: ABC transporter ATP-binding protein [K01996]
K6T50_10385: ABC transporter ATP-binding protein [K01996]
K6T50_10670: ABC transporter ATP-binding protein [K01996]
K6T50_17320: ABC transporter ATP-binding protein [K01996]
K6T50_11005: metal ABC transporter substrate-binding protein [K09815]
K6T50_11675: metal ABC transporter substrate-binding protein [K09815]
K6T50_10995: metal ABC transporter permease [K09816]
K6T50_11665: metal ABC transporter permease [K09816]
K6T50_11000: metal ABC transporter ATP-binding protein [K09817; EC 7.2.2.20]
K6T50_11670: metal ABC transporter ATP-binding protein [K09817; EC 7.2.2.20]
K6T50_02245: biotin transporter BioY [K03523]
K6T50_02255: energy-coupling factor transporter transmembrane protein EcfT [K16783]
K6T50_02250: energy-coupling factor ABC transporter ATP-binding protein [K16784; EC 7.6.2.-]
K6T50_03510: ABC transporter ATP-binding protein/permease [K11085; EC 7.5.2.6]
